Pathway: Nitrogen metabolism - Henckelia pumila
KEGG pathway hpum00910
Organism: Henckelia pumila (Eukaryotes > Plants > Eudicots > African violet family)
Projected from a reference pathway through KEGG orthologs, so not all of it need apply to this organism.
Only part of this genome's gene assignments is listed here.
Class: Metabolism > Energy metabolism

Reactions
Ammonia => L-Glutamine. ATP + L-Glutamate + Ammonia <=> ADP + Orthophosphate + L-Glutamine (R00253, EC 6.3.1.2). Catalysed by glutamine synthetase: 140872960, 140879565, 140880902.
L-Glutamine => L-Glutamate. 2 L-Glutamate + 2 Oxidized ferredoxin <=> L-Glutamine + 2-Oxoglutarate + 2 Reduced ferredoxin + 2 H+ (R00021, EC 1.4.7.1). Catalysed by glutamate synthase (ferredoxin): 140879719.
L-Glutamate <=> Ammonia. L-Glutamate + NAD+ + H2O <=> 2-Oxoglutarate + Ammonia + NADH + H+ (R00243, EC 1.4.1.3). Catalysed by glutamate dehydrogenase (NAD(P)+): 140890923.
L-Glutamate <=> Ammonia. L-Glutamate + NADP+ + H2O <=> 2-Oxoglutarate + Ammonia + NADPH + H+ (R00248, EC 1.4.1.3, 1.4.1.4). Catalysed by glutamate dehydrogenase (NAD(P)+): 140890923; glutamate dehydrogenase (NADP+): 140860059.
L-Glutamine => L-Glutamate. 2 L-Glutamate + NAD+ <=> L-Glutamine + 2-Oxoglutarate + NADH + H+ (R00093, EC 1.4.1.14). Catalysed by glutamate synthase (NADH): 140863322.
CO2 => HCO3-. HCO3- + H+ <=> CO2 + H2O (R10092, EC 4.2.1.1). Catalysed by carbonic anhydrase: 140892879.
HCO3- + Cyanate => Carbamate. Cyanate + H+ + HCO3- <=> CO2 + Carbamate (R03546, EC 4.2.1.104). Catalysed by cyanate lyase: 140875230.
Formamide => Ammonia + Formate. Formamide + H2O <=> Formate + Ammonia (R00524, EC 3.5.1.49). Catalysed by formamidase: 140863079.
